MapMan bin: Lipid metabolism > lipid degradation > phospholipase activities > phospholipase A2 activities > phospholipase A2 (pPLA2-I)
Species: Lactuca sativa
Database: MapMan bin assignment (PLAZA 5.0)
Identifier: 5.7.2.2.2
Parent bin: Lipid metabolism > lipid degradation > phospholipase activities > phospholipase A2 activities

Genes assigned to this bin (2):
- Lsat_1_v5_gn_7_17340
- Lsat_1_v5_gn_1_124260
